Pathway: Ascorbate and aldarate metabolism - Mycoplasma crocodyli
KEGG pathway mcd00053
Organism: Mycoplasma crocodyli (Prokaryotes > Bacteria > Mycoplasmatota > Mycoplasma)
The steps and any description are KEGG's general ones. This genome's genes are matched to them by orthology.
Class: Metabolism > Carbohydrate metabolism

## Reactions
Ascorbate => L-Ascorbate 6-phosphate. Protein N(pi)-phospho-L-histidine + Ascorbate <=> Protein histidine + L-Ascorbate 6-phosphate (R07671, EC 2.7.1.194). Catalysed by ascorbate PTS system EIIA or EIIAB component: MCRO_0206; ascorbate PTS system EIIB component: MCRO_0207; ascorbate PTS system EIIC component: MCRO_0208.
D-Glucuronolactone <=> D-Glucarate. D-Glucuronolactone + NAD+ + 2 H2O <=> D-Glucarate + NADH + H+ (R02957, EC 1.2.1.3). Catalysed by aldehyde dehydrogenase (NAD+): MCRO_0539.
2,5-Dioxopentanoate <=> 2-Oxoglutarate. 2,5-Dioxopentanoate + NADP+ + H2O <=> 2-Oxoglutarate + NADPH + H+ (R00264, EC 1.2.1.3). Catalysed by aldehyde dehydrogenase (NAD+): MCRO_0539.
